Organism: Cryobacterium cheniae. Proteins placed by automatic annotation (unreviewed entries).

Sub-pathway: D-glyceraldehyde 3-phosphate and glycerone phosphate from D-glucose
Step 2 of 4: glucose-6-phosphate isomerase (EC 5.3.1.9). Genes: pgi (E3T23_05955, A0A4V3IIE6)
  alpha-D-glucose 6-phosphate = beta-D-fructose 6-phosphate [RHEA:11816]
Step 3 of 4: 6-phosphofructokinase (EC 2.7.1.11). Genes: pfkA (E3T23_04265, A0A4R8XXX5)
  beta-D-fructose 6-phosphate + ATP = beta-D-fructose 1,6-bisphosphate + ADP + H(+) [RHEA:16109]
Step 4 of 4: fructose-bisphosphate aldolase (EC 4.1.2.13). Genes: fbaA (E3T23_02705, A0A4R8XWX6)
  beta-D-fructose 1,6-bisphosphate = D-glyceraldehyde 3-phosphate + dihydroxyacetone phosphate [RHEA:14729]

Sub-pathway: D-glyceraldehyde 3-phosphate from glycerone phosphate
Step 1 of 1: triose-phosphate isomerase (EC 5.3.1.1). Genes: tpiA (E3T23_12075, A0A4R8XJQ3)
  D-glyceraldehyde 3-phosphate = dihydroxyacetone phosphate [RHEA:18585]

Sub-pathway: pyruvate from D-glyceraldehyde 3-phosphate
Step 2 of 5: phosphoglycerate kinase (EC 2.7.2.3). Genes: pgk (E3T23_12080, A0A4R8XLB5)
  (2R)-3-phosphoglycerate + ATP = (2R)-3-phospho-glyceroyl phosphate + ADP [RHEA:14801]
Step 3 of 5: phosphoglycerate mutase (2,3-diphosphoglycerate-dependent) (EC 5.4.2.11); phosphoglycerate mutase (2,3-diphosphoglycerate-independent) (EC 5.4.2.12). Genes: gpmA (E3T23_03985, A0A4R8XWA7), E3T23_03060 (A0A4R8XYR1)
  (2R)-2-phosphoglycerate = (2R)-3-phosphoglycerate [RHEA:15901]
Step 4 of 5: phosphopyruvate hydratase (EC 4.2.1.11). Genes: eno (E3T23_02500, A0A4R8XZ69)
  (2R)-2-phosphoglycerate = phosphoenolpyruvate + H2O [RHEA:10164]
Step 5 of 5: pyruvate kinase (EC 2.7.1.40). Genes: pyk (E3T23_12170, A0A4R8XJP5)
  pyruvate + ATP = phosphoenolpyruvate + ADP + H(+) [RHEA:18157]

Pathway: glycolysis (carbohydrate degradation) in Cryobacterium cheniae.
